Peroxisome - Pyrobaculum neutrophilum
KEGG pathway tne04146
Organism: Pyrobaculum neutrophilum (Prokaryotes > Archaea > Thermoproteota > Pyrobaculum)
Projected from a reference pathway through KEGG orthologs, so not all of it need apply to this organism.
Class: Cellular Processes > Transport and catabolism

## Genes
  Tneu_1653: mevalonate kinase [K00869; EC 2.7.1.36]
  Tneu_0698: isocitrate dehydrogenase, NADP-dependent [K00031; EC 1.1.1.42]
  Tneu_1038: Superoxide dismutase [K04564; EC 1.15.1.1]
